5-phospho-alpha-D-ribose 1-diphosphate biosynthesis in Photorhabdus cinerea

Class: Metabolic intermediate biosynthesis. Proteins placed by automatic annotation (unreviewed entries).

Sub-pathway: 5-phospho-alpha-D-ribose 1-diphosphate from D-ribose 5-phosphate (route I)
Step 1 of 1: ribose-phosphate diphosphokinase (EC 2.7.6.1). Genes: prs (C5469_02140, A0A7X5QB24)
  D-ribose 5-phosphate + ATP = 5-phospho-alpha-D-ribose 1-diphosphate + AMP + H(+) [RHEA:15609]

Not placed at a step:
Member: phosphopentomutase (EC 5.4.2.7). Genes: deoB (C5469_09350, A0A7X5QDU0)
  2-deoxy-alpha-D-ribose 1-phosphate = 2-deoxy-D-ribose 5-phosphate [RHEA:27658]
  alpha-D-ribose 1-phosphate = D-ribose 5-phosphate [RHEA:18793]
